Pathway: p53 signaling pathway - Cercocebus atys (sooty mangabey)
KEGG pathway caty04115
Organism: Cercocebus atys (sooty mangabey) (Eukaryotes > Animals > Mammals > Primates)
Genes are placed on KEGG's reference pathway by orthology. The organism may not use every step.
Class: Cellular Processes > Cell growth and death

p53 activation is induced by a number of stress signals, including DNA damage, oxidative stress and activated oncogenes. The p53 protein is employed as a transcriptional activator of p53-regulated genes. This results in three major outputs; cell cycle arrest, cellular senescence or apoptosis. Other p53-regulated gene functions communicate with adjacent cells, repair the damaged DNA or set up positive and negative feedback loops that enhance or attenuate the functions of the p53 protein and integrate these stress responses with other signal transduction pathways.

[Interactions and regulation (reference wiring, genes placed by orthology)]
  ATM activates CHEK2 and TP53 by phosphorylation.
  CHEK2 activates TP53 by phosphorylation.
  TP53 activates MDM2.
  TP53 induces expression of CDKN1A, SFN, RPRM, GADD45G/GADD45B/GADD45A, GTSE1, FAS, PIDD1, TNFRSF10A/TNFRSF10B, BAX, TP53I3/EI24, SHISA5, PERP, ZMAT3, SIAH1/105600696 [SIAH1], IGFBP3, SERPINE1, ADGRB1, CD82, THBS1, SERPINB5, DDB2, RRM2B group (RRM2B, RRM2, 105572810 [RRM2], 105580995 [RRM2]), SESN1/SESN3/SESN2, PTEN, TSC2, STEAP3, MDM2, COP1/105572384 [RFWD2], RCHY1, CCNG1/CCNG2, PPM1D, TP73, SIVA1, AIFM2 and ZNF385A.
  SFN inhibits the complex of CDK1 + CCNB1/CCNB2.
  CDKN1A inhibits the complex of CDK4/CDK6 + CCND1/CCND2/CCND3 and the complex of CDK2 + CCNE1/CCNE2.
  GADD45G/GADD45B/GADD45A inhibits the complex of CDK1 + CCNB1/CCNB2.
  TNFRSF10A/TNFRSF10B acts indirectly on CASP8.
  CASP8 activates CASP3/105593734 [CASP3].
  SIVA1 inhibits BCL2L1 and BCL2.
  BCL2 inhibits BAX.
  BCL2L1 inhibits BAX.
  SIAH1/105600696 [SIAH1] acts indirectly on 105571593 [CYC] group (105571593 [CYC], 105588083 [CYC], 105589984 [CYC], 105590205 [CYC], 105595720 [CYC], 105597193 [CYC]).
  105571593 [CYC] group activates CASP9.
  CASP9 activates CASP3/105593734 [CASP3].
  IGFBP3 inhibits IGF1.
  ATR activates CHEK1 and TP53 by phosphorylation.
  CHEK1 activates TP53 by phosphorylation.
  105591311 [CDKN2A]/105591312 [CDKN2A] inhibits MDM2.
  BBC3 induces expression of TP53 and TP53AIP1.
  TP53AIP1 acts indirectly on 105571593 [CYC] group.
  BID acts indirectly on 105571593 [CYC] group.
  APAF1 activates CASP9.
  MDM4 activates MDM2.
  MDM4 inhibits TP53.
  PPP1R13L inhibits TP53.

[Genes]
  105571593: cytochrome c [K08738]
  105572384: E3 ubiquitin-protein ligase RFWD2-like [K10143; EC 2.3.2.27]
  105572810: LOW QUALITY PROTEIN: ribonucleoside-diphosphate reductase subunit M2-like [K10808; EC 1.17.4.1]
  CDK6 (105573059): cyclin-dependent kinase 6 isoform X1 [K02091; EC 2.7.11.22]
  IGF1 (105573305): insulin-like growth factor I isoform X1 [K05459]
  APAF1 (105573341): apoptotic protease-activating factor 1 isoform X1 [K02084]
  TSC2 (105573530): tuberin isoform X1 [K07207]
  SHISA5 (105573656): protein shisa-5 isoform X1 [K10135]
  THBS1 (105574152): thrombospondin-1 [K16857]
  CHEK2 (105575682): serine/threonine-protein kinase Chk2 isoform X1 [K06641; EC 2.7.11.1]
  RPRM (105575984): protein reprimo [K10128]
  MDM4 (105576189): protein Mdm4 isoform X1 [K10127]
  CCNG2 (105576840): LOW QUALITY PROTEIN: cyclin-G2 [K10146]
  RCHY1 (105576868): RING finger and CHY zinc finger domain-containing protein 1 isoform X1 [K10144; EC 2.3.2.27]
  PIDD1 (105577217): p53-induced death domain-containing protein 1 isoform X1 [K10130]
  CCND1 (105577306): G1/S-specific cyclin-D1 [K04503]
  CCNE1 (105578100): G1/S-specific cyclin-E1 isoform X1 [K06626]
  TP53I3 (105578539): quinone oxidoreductase PIG3 [K10133; EC 1.6.5.5]
  TNFRSF10A (105579211): tumor necrosis factor receptor superfamily member 10A [K04722]
  TNFRSF10B (105579216): tumor necrosis factor receptor superfamily member 10B isoform X1 [K04722]
  CASP8 (105580035): caspase-8 [K04398; EC 3.4.22.61]
  ZNF385A (105580237): zinc finger protein 385A isoform X1 [K26543]
  105580995: ribonucleoside-diphosphate reductase subunit M2-like [K10808; EC 1.17.4.1]
  ADGRB1 (105581172): brain-specific angiogenesis inhibitor 1 isoform X1 [K04596]
  SESN1 (105581345): sestrin-1 isoform X1 [K10141]
  CDK1 (105581507): cyclin-dependent kinase 1 [K02087; EC 2.7.11.22, 2.7.11.23]
  CCNG1 (105581607): cyclin-G1 [K10145]
  TP53 (105582225): cellular tumor antigen p53 isoform X1 [K04451]
  BCL2L1 (105582236): bcl-2-like protein 1 isoform X1 [K04570]
  EI24 (105582601): LOW QUALITY PROTEIN: etoposide-induced protein 2.4 homolog [K10134]
  CHEK1 (105582604): serine/threonine-protein kinase Chk1 isoform X1 [K02216; EC 2.7.11.1]
  TP53AIP1 (105582640): p53-regulated apoptosis-inducing protein 1 isoform X1 [K13773]
  CCND2 (105582988): G1/S-specific cyclin-D2 [K10151]
  PPM1D (105583353): protein phosphatase 1D [K10147; EC 3.1.3.16]
  GADD45G (105584287): growth arrest and DNA damage-inducible protein GADD45 gamma [K04402]
  ATR (105586452): serine/threonine-protein kinase ATR [K06640; EC 2.7.11.1]
  CCNE2 (105586495): G1/S-specific cyclin-E2 isoform X1 [K06626]
  RRM2B (105586554): LOW QUALITY PROTEIN: ribonucleoside-diphosphate reductase subunit M2 B [K10808; EC 1.17.4.1]
  GTSE1 (105586914): G2 and S phase-expressed protein 1 [K10129]
  FAS (105587157): tumor necrosis factor receptor superfamily member 6 [K04390]
  PTEN (105587171): phosphatidylinositol 3,4,5-trisphosphate 3-phosphatase and dual-specificity protein phosphatase PTEN isoform X1 [K01110; EC 3.1.3.16, 3.1.3.48, 3.1.3.67]
  CDK4 (105587240): cyclin-dependent kinase 4 isoform X1 [K02089; EC 2.7.11.22]
  CDK2 (105587320): cyclin-dependent kinase 2 isoform X1 [K02206; EC 2.7.11.22]
  RRM2 (105587617): ribonucleoside-diphosphate reductase subunit M2 [K10808; EC 1.17.4.1]
  105588083: cytochrome c [K08738]
  STEAP3 (105588128): metalloreductase STEAP3 [K10142; EC 1.16.1.-]
  IGFBP3 (105588318): insulin-like growth factor-binding protein 3 [K10138]
  ATM (105588729): serine-protein kinase ATM isoform X1 [K04728; EC 2.7.11.1]
  SIAH1 (105589111): E3 ubiquitin-protein ligase SIAH1 isoform X1 [K04506; EC 2.3.2.27]
  105589984: cytochrome c [K08738]
  BCL2 (105590006): apoptosis regulator Bcl-2 isoform X1 [K02161]
  SERPINB5 (105590108): LOW QUALITY PROTEIN: serpin B5 [K10139]
  105590205: cytochrome c [K08738]
  BID (105591256): BH3-interacting domain death agonist isoform X1 [K04726]
  105591311: cyclin-dependent kinase inhibitor 2A [K06621]
  105591312: cyclin-dependent kinase inhibitor 2A [K06621]
  SESN3 (105591376): sestrin-3 isoform X1 [K10141]
  GADD45B (105591754): growth arrest and DNA damage-inducible protein GADD45 beta [K04402]
  CCND3 (105591815): G1/S-specific cyclin-D3 isoform X1 [K10152]
  CDKN1A (105592567): cyclin-dependent kinase inhibitor 1 [K06625]
  CD82 (105592766): CD82 antigen isoform X1 [K06509]
  DDB2 (105592813): DNA damage-binding protein 2 isoform X1 [K10140]
  SERPINE1 (105593415): plasminogen activator inhibitor 1 [K03982]
  105593734: LOW QUALITY PROTEIN: caspase-3-like [K02187; EC 3.4.22.56]
  TP73 (105594469): tumor protein p73 isoform X1 [K10148]
  SESN2 (105594882): sestrin-2 isoform X1 [K20394]
  SFN (105594920): 14-3-3 protein sigma [K06644]
  PPP1R13L (105595145): relA-associated inhibitor [K27356]
  BBC3 (105595200): bcl-2-binding component 3 isoform X1 [K10132]
  BAX (105595265): apoptosis regulator BAX isoform X1 [K02159]
  105595720: cytochrome c [K08738]
  GADD45A (105595891): growth arrest and DNA damage-inducible protein GADD45 alpha [K04402]
  SIVA1 (105596768): apoptosis regulatory protein Siva isoform X1 [K22744]
  105597193: cytochrome c [K08738]
  AIFM2 (105597269): apoptosis-inducing factor 2 isoform X1 [K22745]
  COP1 (105597590): E3 ubiquitin-protein ligase RFWD2 isoform X1 [K10143; EC 2.3.2.27]
  ZMAT3 (105597713): zinc finger matrin-type protein 3 isoform X1 [K10137]
  CASP3 (105597738): caspase-3 [K02187; EC 3.4.22.56]
  CCNB1 (105599256): G2/mitotic-specific cyclin-B1 [K05868]
  CASP9 (105599419): caspase-9 isoform X1 [K04399; EC 3.4.22.62]
  GORAB (105600151): RAB6-interacting golgin [K19748]
  PERP (105600384): p53 apoptosis effector related to PMP-22 [K10136]
  MDM2 (105600499): E3 ubiquitin-protein ligase Mdm2 isoform X1 [K06643; EC 2.3.2.27]
  105600696: E3 ubiquitin-protein ligase SIAH1-like [K04506; EC 2.3.2.27]
  CCNB2 (105601085): G2/mitotic-specific cyclin-B2 isoform X1 [K21770]

[Related pathways]
  Cell cycle; Apoptosis; Cellular senescence
